Peptidoglycan biosynthesis in Mycobacterium simulans

Class: Cell wall biogenesis. Proteins placed by automatic annotation (unreviewed entries).

Member: D-alanine--D-alanine ligase (EC 6.3.2.4). Genes: ddl (MSIMFB_01801, A0A7Z7IJ98)
  2 D-alanine + ATP = D-alanyl-D-alanine + ADP + phosphate + H(+) [RHEA:11224]
Member: UDP-N-acetylmuramate dehydrogenase (EC 1.3.1.98). Genes: murB (MSIMFB_00708, A0A7Z7IIM0)
  UDP-N-acetyl-alpha-D-muramate + NADP(+) = UDP-N-acetyl-3-O-(1-carboxyvinyl)-alpha-D-glucosamine + NADPH + H(+) [RHEA:12248]
Member: glutamate racemase (EC 5.1.1.3). Genes: murI (MSIMFB_03947, A0A7Z7INK5)
  L-glutamate = D-glutamate [RHEA:12813]
Member: UDP-N-acetylmuramoyl-L-alanine--D-glutamate ligase (EC 6.3.2.9). Genes: murD (MSIMFB_03338, A0A7Z7IMD3)
  UDP-N-acetyl-alpha-D-muramoyl-L-alanine + D-glutamate + ATP = UDP-N-acetyl-alpha-D-muramoyl-L-alanyl-D-glutamate + ADP + phosphate + H(+) [RHEA:16429]
Member: UDP-N-acetylglucosamine 1-carboxyvinyltransferase (EC 2.5.1.7). Genes: murA (MSIMFB_03975, A0A7Z7IMT8)
  phosphoenolpyruvate + UDP-N-acetyl-alpha-D-glucosamine = UDP-N-acetyl-3-O-(1-carboxyvinyl)-alpha-D-glucosamine + phosphate [RHEA:18681]
Member: UDP-N-acetylmuramate--L-alanine ligase (EC 6.3.2.8). Genes: murC (MSIMFB_03335, A0A7Z7INU8)
  UDP-N-acetyl-alpha-D-muramate + L-alanine + ATP = UDP-N-acetyl-alpha-D-muramoyl-L-alanine + ADP + phosphate + H(+) [RHEA:23372]
Member: UDP-N-acetylmuramoyl-L-alanyl-D-glutamate--2,6-diaminopimelate ligase (EC 6.3.2.13). Genes: murE (MSIMFB_03341, A0A7Z7NAI0)
  UDP-N-acetyl-alpha-D-muramoyl-L-alanyl-D-glutamate + meso-2,6-diaminopimelate + ATP = UDP-N-acetyl-alpha-D-muramoyl-L-alanyl-gamma-D-glutamyl-meso-2,6-diaminopimelate + ADP + phosphate + H(+) [RHEA:23676]
Member: peptidoglycan glycosyltransferase (EC 2.4.99.28). Genes: ftsW (MSIMFB_03337, A0A7Z7INE4)
  [GlcNAc-(1->4)-Mur2Ac(oyl-L-Ala-gamma-D-Glu-L-Lys-D-Ala-D-Ala)](n)-di-trans,octa-cis-undecaprenyl diphosphate + beta-D-GlcNAc-(1->4)-Mur2Ac(oyl-L-Ala-gamma-D-Glu-L-Lys-D-Ala-D-Ala)-di-trans,octa-cis-undecaprenyl diphosphate = [GlcNAc-(1->4)-Mur2Ac(oyl-L-Ala-gamma-D-Glu-L-Lys-D-Ala-D-Ala)](n+1)-di-trans,octa-cis-undecaprenyl diphosphate + di-trans,octa-cis-undecaprenyl diphosphate + H(+) [RHEA:23708]
Member: UDP-N-acetylmuramoyl-tripeptide--D-alanyl-D-alanine ligase (EC 6.3.2.10). Genes: murF_1 (MSIMFB_03340, A0A7Z7NAM1)
  D-alanyl-D-alanine + UDP-N-acetyl-alpha-D-muramoyl-L-alanyl-gamma-D-glutamyl-meso-2,6-diaminopimelate + ATP = UDP-N-acetyl-alpha-D-muramoyl-L-alanyl-gamma-D-glutamyl-meso-2,6-diaminopimeloyl-D-alanyl-D-alanine + ADP + phosphate + H(+) [RHEA:28374]
Member: phospho-N-acetylmuramoyl-pentapeptide-transferase (EC 2.7.8.13). Genes: mraY (MSIMFB_03339, A0A7Z7NAI1)
  UDP-N-acetyl-alpha-D-muramoyl-L-alanyl-gamma-D-glutamyl-meso-2,6-diaminopimeloyl-D-alanyl-D-alanine + di-trans,octa-cis-undecaprenyl phosphate = di-trans,octa-cis-undecaprenyl diphospho-N-acetyl-alpha-D-muramoyl-L-alanyl-D-glutamyl-meso-2,6-diaminopimeloyl-D-alanyl-D-alanine + UMP [RHEA:28386]
Member: undecaprenyldiphospho-muramoylpentapeptide beta-N-acetylglucosaminyltransferase (EC 2.4.1.227). Genes: murG (MSIMFB_03336, A0A7Z7IP09)
  di-trans,octa-cis-undecaprenyl diphospho-N-acetyl-alpha-D-muramoyl-L-alanyl-D-glutamyl-meso-2,6-diaminopimeloyl-D-alanyl-D-alanine + UDP-N-acetyl-alpha-D-glucosamine = di-trans,octa-cis-undecaprenyl diphospho-[N-acetyl-alpha-D-glucosaminyl-(1->4)]-N-acetyl-alpha-D-muramoyl-L-alanyl-D-glutamyl-meso-2,6-diaminopimeloyl-D-alanyl-D-alanine + UDP + H(+) [RHEA:31227]
Member: lipid II isoglutaminyl synthase (glutamine-hydrolyzing) (EC 6.3.5.13); glutaminase (EC 3.5.1.2). Genes: cbiA (MSIMFB_05326, A0A7Z7ISB4)
  beta-D-GlcNAc-(1->4)-Mur2Ac(oyl-L-Ala-gamma-D-Glu-L-Lys-D-Ala-D-Ala)-di-trans,octa-cis-undecaprenyl diphosphate + L-glutamine + ATP + H2O = beta-D-GlcNAc-(1->4)-Mur2Ac(oyl-L-Ala-D-isoglutaminyl-L-Lys-D-Ala-D-Ala)-di-trans,octa-cis-undecaprenyl diphosphate + L-glutamate + ADP + phosphate + H(+) [RHEA:57928]
  L-glutamine + H2O = L-glutamate + NH4(+) [RHEA:15889]
Member: lipid II isoglutaminyl synthase (glutamine-hydrolyzing) (EC 6.3.5.13). Genes: murF_2 (MSIMFB_05325, A0A7Z7ISR1)
  beta-D-GlcNAc-(1->4)-Mur2Ac(oyl-L-Ala-gamma-D-Glu-L-Lys-D-Ala-D-Ala)-di-trans,octa-cis-undecaprenyl diphosphate + L-glutamine + ATP + H2O = beta-D-GlcNAc-(1->4)-Mur2Ac(oyl-L-Ala-D-isoglutaminyl-L-Lys-D-Ala-D-Ala)-di-trans,octa-cis-undecaprenyl diphosphate + L-glutamate + ADP + phosphate + H(+) [RHEA:57928]
  beta-D-GlcNAc-(1->4)-Mur2Ac(oyl-L-Ala-gamma-D-Glu-L-Lys-D-Ala-D-Ala)-di-trans,octa-cis-undecaprenyl diphosphate + ATP = beta-D-GlcNAc-(1->4)-Mur2Ac(oyl-L-Ala-gamma-D-O-P-Glu-L-Lys-D-Ala-D-Ala)-di-trans,octa-cis-undecaprenyl diphosphate + ADP [RHEA:59488]
  beta-D-GlcNAc-(1->4)-Mur2Ac(oyl-L-Ala-gamma-D-O-P-Glu-L-Lys-D-Ala-D-Ala)-di-trans,octa-cis-undecaprenyl diphosphate + NH4(+) = beta-D-GlcNAc-(1->4)-Mur2Ac(oyl-L-Ala-D-isoglutaminyl-L-Lys-D-Ala-D-Ala)-di-trans,octa-cis-undecaprenyl diphosphate + phosphate + H(+) [RHEA:57932]
Other members. Genes: MSIMFB_00341 (A0A7Z7IG30), ldtA (MSIMFB_00198, A0A7Z7IH82), MSIMFB_00709 (A0A7Z7IIW2), ldtB (MSIMFB_03804, A0A7Z7IMH2), MSIMFB_03532 (A0A7Z7IPE1), MSIMFB_00340 (A0A7Z7N8L2)
